Solute transport > primary active transport > P-type ATPase superfamily
Trochodendron aralioides, MapMan bin assignment (PLAZA 5.0)

Identifier: 24.1.2
Parent bin: Solute transport > primary active transport
Child terms with annotated genes: Solute transport > primary active transport > P-type ATPase superfamily > P1 family (11); Solute transport > primary active transport > P-type ATPase superfamily > P2 family (45); Solute transport > primary active transport > P-type ATPase superfamily > P3 family (13); Solute transport > primary active transport > P-type ATPase superfamily > P4 family (20); Solute transport > primary active transport > P-type ATPase superfamily > P5 family (4)

Solute transport > primary active transport > P-type ATPase superfamily > P1 family (11):
- TAR383G0628
- TAR628G0541
- TAR383G0119
- TAR623G0023
- TAR629G3050
- TAR383G0358
- TAR629G2550
- TAR626G0885
- TAR624G1262
- TAR376G0917
- TAR628G1020

Solute transport > primary active transport > P-type ATPase superfamily > P2 family (45):
TAR362G0118, TAR362G0405, TAR362G0428, TAR362G0643, TAR362G0708, TAR362G1160, TAR362G1288, TAR365G0215, TAR365G0239, TAR369G0135, TAR369G0501, TAR369G1038, TAR371G0051, TAR374G1426, TAR375G0920, TAR381G0044, TAR383G0107, TAR383G0286, TAR623G0625, TAR624G1181, TAR625G0127, TAR625G0239, TAR625G0849, TAR626G1733, TAR627G0808,
TAR628G0389, TAR628G1284, TAR629G0102, TAR629G1134, TAR629G2910, TAR629G3305, TAR629G3480, TAR633G0193, TAR633G0609, TAR633G0834, TAR633G0930, TAR633G0984, TAR633G1874, TAR633G1945, TAR633G2184, TAR633G2370, TAR633G2669, TAR636G0830, TAR636G2318, TAR636G2397

Solute transport > primary active transport > P-type ATPase superfamily > P3 family (13):
- TAR371G1290
- TAR622G0185
- TAR383G1063
- TAR628G1653
- TAR629G2030
- TAR383G0151
- TAR626G0618
- TAR383G0349
- TAR629G1158
- TAR626G0123
- TAR375G0413
- TAR625G0604
- TAR626G0640

Solute transport > primary active transport > P-type ATPase superfamily > P4 family (20):
- TAR369G0002
- TAR371G0379
- TAR374G0530
- TAR374G0566
- TAR374G1194
- TAR383G0165
- TAR507G0002
- TAR512G0001
- TAR622G0942
- TAR622G0967
- TAR623G0778
- TAR624G1034
- TAR624G1096
- TAR627G0503
- TAR629G2313
- TAR629G2372
- TAR636G1897
- TAR636G3260
- TAR636G3663
- TAR722G0001

Solute transport > primary active transport > P-type ATPase superfamily > P5 family (4):
- TAR636G0043
- TAR544G0002
- TAR636G0413
- TAR633G2269
